Propanoate degradation in Corynebacterium suranareeae

Class: Organic acid metabolism. Proteins placed by automatic annotation (unreviewed entries).

Member: aconitate hydratase (EC 4.2.1.3); 2-methylisocitrate dehydratase (EC 4.2.1.99). Genes: acn (N24_1631, A0A160PRY5), N24_3156 (A0A169SCH2)
  citrate = D-threo-isocitrate [RHEA:10336]
  (2S,3R)-3-hydroxybutane-1,2,3-tricarboxylate = 2-methyl-cis-aconitate + H2O [RHEA:17941]
Member: methylisocitrate lyase (EC 4.1.3.30). Genes: N24_0793 (A0A160PP00)
  (2S,3R)-3-hydroxybutane-1,2,3-tricarboxylate = pyruvate + succinate [RHEA:16809]
Member: 2-methylisocitrate dehydratase (EC 4.2.1.99). Genes: leuC (N24_1421, A0A160PRG2)
  (2S,3R)-3-hydroxybutane-1,2,3-tricarboxylate = 2-methyl-cis-aconitate + H2O [RHEA:17941]
